A KEGG organism pathway
Organism: Bdellovibrio bacteriovorus Tiberius (Prokaryotes > Bacteria > Bdellovibrionota > Bdellovibrio)
Derived from the reference map by orthology, which does not show that the pathway is active here.

Reaction sequence 1 (genes listed for only part of it):
Step 1: L-Leucine <=> 4-Methyl-2-oxopentanoate. L-Leucine + 2-Oxoglutarate <=> 4-Methyl-2-oxopentanoate + L-Glutamate (R01090, EC 2.6.1.42). Catalysed by branched-chain amino acid aminotransferase: ilvE (Bdt_1064).
Step 2: 4-Methyl-2-oxopentanoate + Enzyme N6-(lipoyl)lysine => [Dihydrolipoyllysine-residue (2-methylpropanoyl)transferase] S-(3-methylbutanoyl)dihydrolipoyllysine. 4-Methyl-2-oxopentanoate + Thiamin diphosphate <=> 3-Methyl-1-hydroxybutyl-ThPP + CO2 (R07601, EC 1.2.4.4). Catalysed by 2-oxoisovalerate dehydrogenase E1 component subunit alpha: Bdt_0917; 2-oxoisovalerate dehydrogenase E1 component subunit beta: Bdt_0918. Then: 3-Methyl-1-hydroxybutyl-ThPP + Enzyme N6-(lipoyl)lysine <=> [Dihydrolipoyllysine-residue (2-methylpropanoyl)transferase] S-(3-methylbutanoyl)dihydrolipoyllysine + Thiamin diphosphate (R07602, EC 1.2.4.4). Catalysed by 2-oxoisovalerate dehydrogenase E1 component subunit alpha: Bdt_0917; 2-oxoisovalerate dehydrogenase E1 component subunit beta: Bdt_0918.
Step 3: [Dihydrolipoyllysine-residue (2-methylpropanoyl)transferase] S-(3-methylbutanoyl)dihydrolipoyllysine => 3-Methylbutanoyl-CoA + Enzyme N6-(dihydrolipoyl)lysine. Reaction R04097. No gene is listed for this step.
Step 4: Enzyme N6-(dihydrolipoyl)lysine => Enzyme N6-(lipoyl)lysine. Enzyme N6-(dihydrolipoyl)lysine + NAD+ <=> Enzyme N6-(lipoyl)lysine + NADH + H+ (R07618, EC 1.8.1.4). Catalysed by dihydrolipoyl dehydrogenase: pdhD (Bdt_0740), lpdA (Bdt_2649).
Step 5: From the product of step 3: 3-Methylbutanoyl-CoA => 3-Methylcrotonyl-CoA. 3-Methylbutanoyl-CoA + FAD <=> 3-Methylcrotonyl-CoA + FADH2 (R04095, EC 1.3.8.4). Catalysed by isovaleryl-CoA dehydrogenase: Bdt_1178.
Step 6: 3-Methylcrotonyl-CoA => 3-Methylglutaconyl-CoA. ATP + 3-Methylcrotonyl-CoA + HCO3- <=> ADP + Orthophosphate + 3-Methylglutaconyl-CoA (R04138, EC 6.4.1.4). Catalysed by 3-methylcrotonyl-CoA carboxylase beta subunit: mccB (Bdt_3483).
Step 7: 3-Methylglutaconyl-CoA <=> (S)-3-Hydroxy-3-methylglutaryl-CoA. (S)-3-Hydroxy-3-methylglutaryl-CoA <=> 3-Methylglutaconyl-CoA + H2O (R02085, EC 4.2.1.18). Catalysed by methylglutaconyl-CoA hydratase: Bdt_3482.
Step 8: (S)-3-Hydroxy-3-methylglutaryl-CoA => Acetoacetate. (S)-3-Hydroxy-3-methylglutaryl-CoA <=> Acetyl-CoA + Acetoacetate (R01360, EC 4.1.3.4). Catalysed by hydroxymethylglutaryl-CoA lyase: mvaB (Bdt_3479).

Further reactions:
Propanoyl-CoA => (S)-Methylmalonyl-CoA. ATP + Propanoyl-CoA + HCO3- <=> ADP + Orthophosphate + (S)-Methylmalonyl-CoA (R01859, EC 6.4.1.3). Catalysed by propionyl-CoA carboxylase beta subunit: pccB (Bdt_3727).
L-Leucine <=> 4-Methyl-2-oxopentanoate. L-Leucine + H2O + NAD+ <=> 4-Methyl-2-oxopentanoate + Ammonia + NADH + H+ (R01088, EC 1.4.1.9). Catalysed by leucine dehydrogenase: Bdt_1997.
3-Methyl-2-oxobutanoic acid + Thiamin diphosphate => 2-Methyl-1-hydroxypropyl-ThPP. 3-Methyl-2-oxobutanoic acid + Thiamin diphosphate <=> 2-Methyl-1-hydroxypropyl-ThPP + CO2 (R07599, EC 1.2.4.4). Catalysed by 2-oxoisovalerate dehydrogenase E1 component subunit alpha: Bdt_0917; 2-oxoisovalerate dehydrogenase E1 component subunit beta: Bdt_0918.
2-Methyl-1-hydroxypropyl-ThPP + Enzyme N6-(lipoyl)lysine <=> [Dihydrolipoyllysine-residue (2-methylpropanoyl)transferase] S-(2-methylpropanoyl)dihydrolipoyllysine + Thiamin diphosphate (R07600, EC 1.2.4.4). Catalysed by 2-oxoisovalerate dehydrogenase E1 component subunit alpha: Bdt_0917; 2-oxoisovalerate dehydrogenase E1 component subunit beta: Bdt_0918.
(S)-3-Methyl-2-oxopentanoic acid + Thiamin diphosphate => 2-Methyl-1-hydroxybutyl-ThPP. (S)-3-Methyl-2-oxopentanoic acid + Thiamin diphosphate <=> 2-Methyl-1-hydroxybutyl-ThPP + CO2 (R07603, EC 1.2.4.4). Catalysed by 2-oxoisovalerate dehydrogenase E1 component subunit alpha: Bdt_0917; 2-oxoisovalerate dehydrogenase E1 component subunit beta: Bdt_0918.
Enzyme N6-(lipoyl)lysine + 2-Methyl-1-hydroxybutyl-ThPP => [Dihydrolipoyllysine-residue (2-methylpropanoyl)transferase] S-(2-methylbutanoyl)dihydrolipoyllysine + Thiamin diphosphate. 2-Methyl-1-hydroxybutyl-ThPP + Enzyme N6-(lipoyl)lysine <=> [Dihydrolipoyllysine-residue (2-methylpropanoyl)transferase] S-(2-methylbutanoyl)dihydrolipoyllysine + Thiamin diphosphate (R07604, EC 1.2.4.4). Catalysed by 2-oxoisovalerate dehydrogenase E1 component subunit alpha: Bdt_0917; 2-oxoisovalerate dehydrogenase E1 component subunit beta: Bdt_0918.
2-Methylbut-2-enoyl-CoA => (2S,3S)-3-Hydroxy-2-methylbutanoyl-CoA. (2S,3S)-3-Hydroxy-2-methylbutanoyl-CoA <=> 2-Methylbut-2-enoyl-CoA + H2O (R04204, EC 4.2.1.17). Catalysed by 3-hydroxyacyl-CoA dehydrogenase / enoyl-CoA hydratase / 3-hydroxybutyryl-CoA epimerase: Bdt_1811.
(2S,3S)-3-Hydroxy-2-methylbutanoyl-CoA <=> 2-Methylacetoacetyl-CoA. (2S,3S)-3-Hydroxy-2-methylbutanoyl-CoA + NAD+ <=> 2-Methylacetoacetyl-CoA + NADH + H+ (R04203, EC 1.1.1.35). Catalysed by 3-hydroxyacyl-CoA dehydrogenase / enoyl-CoA hydratase / 3-hydroxybutyryl-CoA epimerase: Bdt_1811.
2-Methylacetoacetyl-CoA => Propanoyl-CoA + Acetyl-CoA. Propanoyl-CoA + Acetyl-CoA <=> CoA + 2-Methylacetoacetyl-CoA (R00927, EC 2.3.1.16). Catalysed by acetyl-CoA acyltransferase: Bdt_1810.
Acetyl-CoA <=> Acetoacetyl-CoA. 2 Acetyl-CoA <=> CoA + Acetoacetyl-CoA (R00238, EC 2.3.1.16, 2.3.1.9). Catalysed by acetyl-CoA C-acetyltransferase: Bdt_2033, Bdt_2056; acetyl-CoA acyltransferase: Bdt_1810.
2-Methylprop-2-enoyl-CoA => (S)-3-Hydroxyisobutyryl-CoA. 2-Methylprop-2-enoyl-CoA + H2O <=> (S)-3-Hydroxyisobutyryl-CoA (R04224, EC 4.2.1.17). Catalysed by 3-hydroxyacyl-CoA dehydrogenase / enoyl-CoA hydratase / 3-hydroxybutyryl-CoA epimerase: Bdt_1811.
(S)-Methylmalonate semialdehyde => Methylmalonate. (S)-Methylmalonate semialdehyde + NAD+ + H2O <=> Methylmalonate + NADH + H+ (R03869, EC 1.2.1.3). Catalysed by aldehyde dehydrogenase (NAD+): aldH (Bdt_2221).
3-Methylcrotonyl-CoA <=> 3-Hydroxyisovaleryl-CoA. 3-Hydroxyisovaleryl-CoA <=> 3-Methylcrotonyl-CoA + H2O (R04137, EC 4.2.1.17). Catalysed by 3-hydroxyacyl-CoA dehydrogenase / enoyl-CoA hydratase / 3-hydroxybutyryl-CoA epimerase: Bdt_1811.
Acetoacetate <=> Acetoacetyl-CoA. Succinyl-CoA + Acetoacetate <=> Succinate + Acetoacetyl-CoA (R00410, EC 2.8.3.5). Catalysed by 3-oxoacid CoA-transferase subunit A: Bdt_2057; 3-oxoacid CoA-transferase subunit B: Bdt_2058.
L-Valine <=> 3-Methyl-2-oxobutanoic acid. L-Valine + 2-Oxoglutarate <=> 3-Methyl-2-oxobutanoic acid + L-Glutamate (R01214, EC 2.6.1.42). Catalysed by branched-chain amino acid aminotransferase: ilvE.
L-Valine <=> 3-Methyl-2-oxobutanoic acid. L-Valine + H2O + NAD+ <=> 3-Methyl-2-oxobutanoic acid + Ammonia + NADH + H+ (R01434, EC 1.4.1.9). Catalysed by leucine dehydrogenase: Bdt_1997.
2-Methyl-3-oxopropanoate => Propanoyl-CoA. 2-Methyl-3-oxopropanoate + CoA + NAD+ <=> Propanoyl-CoA + CO2 + NADH + H+ (R00922, EC 1.2.1.27). Catalysed by malonate-semialdehyde dehydrogenase (acetylating) / methylmalonate-semialdehyde dehydrogenase: mmsA (Bdt_1526).
L-Isoleucine <=> (S)-3-Methyl-2-oxopentanoic acid. L-Isoleucine + 2-Oxoglutarate <=> (S)-3-Methyl-2-oxopentanoic acid + L-Glutamate (R02199, EC 2.6.1.42). Catalysed by branched-chain amino acid aminotransferase: ilvE.

The pathway described above: Valine, leucine and isoleucine degradation - Bdellovibrio bacteriovorus Tiberius
KEGG pathway bbat00280
Class: Metabolism > Amino acid metabolism
